Guanine degradation in Vitrella brassicaformis

Class: Purine metabolism. Proteins placed by automatic annotation (unreviewed entries).

Sub-pathway: xanthine from guanine
Step 1 of 1: guanine deaminase (EC 3.5.4.3). Genes: Vbra_14518 (A0A0G4F551)
  guanine + H2O + H(+) = xanthine + NH4(+) [RHEA:14665]
